KIFC3
Organism: Homo sapiens

Predicted complexes listed under this subunit:
SCLT1, KIFC3 [hu.MAP3]
CEP170, KIFC3 [hu.MAP3]
SYCE3, CAMSAP2, KIFC3 [hu.MAP3]
FRAT2, CEP170, SYNE2, KIFC3 [hu.MAP]
FRAT2, CEP170, RFWD3, KIFC3 [hu.MAP]
FRAT2, CEP170, RUFY2, KIFC3 [hu.MAP]
DAPK3, FRAT2, CEP170, KIFC3 [hu.MAP]
FRAT2, CEP170, BEGAIN, KIFC3 [hu.MAP]
FRAT2, PCYT1A, CEP170, KIFC3 [hu.MAP]
FRAT2, CEP170, KIFC3, CEP170B [hu.MAP]
SYCE3, CAMSAP2, KIZ, SCLT1, KIFC3 [hu.MAP3]
SYCE3, CAMSAP2, KIZ, MAP3K15, KIFC3 [hu.MAP3]
WDR62, FRAT2, PCYT1A, CEP170, RFWD3, RUFY2, BEGAIN, KIFC3, KLHL9, CEP170B [hu.MAP2]